# 30072.t000001 targets

Organism: Ricinus communis
Source: PlantRegMap
Method: promoter scan with the factor's binding motif, no further support

Genes with the motif in their promoter (380):
30147.t000379, 30170.t000595, 28324.t000022, 30026.t000014, 29908.t000054, 28883.t000035, 30131.t000398, 29646.t000044, 30170.t000755, 30128.t000269, 30131.t000180, 29646.t000015, 29637.t000017, 30147.t000704, 30025.t000013, 29641.t000004, 29597.t000017, 27524.t000006, 29822.t000046, 30147.t000276, 29625.t000015, 29813.t000021, 29811.t000016, 28196.t000009, 28049.t000007,
30076.t000111, 29761.t000011, 30000.t000018, 29346.t000003, 29838.t000021, 29804.t000019, 29908.t000037, 30226.t000018, 30131.t000219, 27446.t000019, 29851.t000029, 29726.t000209, 28694.t000006, 29761.t000015, 30174.t000467, 30226.t000004, 29929.t000005, 29739.t000141, 29785.t000028, 29883.t000032, 29923.t000019, 29688.t000006, 29709.t000067, 29815.t000022, 28883.t000010,
29646.t000023, 29506.t000011, 29634.t000104, 29070.t000003, 28333.t000012, 28470.t000004, 30192.t000002, 30174.t000063, 29660.t000006, 28498.t000006, 29822.t000112, 30094.t000010, 30026.t000017, 29751.t000067, 30147.t000353, 29838.t000050, 30147.t000566, 29154.t000005, 30063.t000042, 28623.t000013, 30147.t000100, 29661.t000042, 29823.t000008, 30169.t000274, 29686.t000003,
29838.t000107, 29912.t000239, 30225.t000049, 30027.t000038, 29580.t000005, 30128.t000055, 29900.t000003, 30138.t000208, 30078.t000116, 30059.t000005, 30225.t000033, 30131.t000344, 29889.t000083, 29740.t000026, 29737.t000045, 29681.t000020, 29844.t000215, 28152.t000050, 30131.t000206, 29904.t000126, 29889.t000138, 29726.t000037, 30108.t000007, 30147.t000369, 30076.t000264,
30147.t000469, 29647.t000092, 29780.t000022, 29656.t000003, 29171.t000004, 30074.t000077, 29983.t000168, 29889.t000151, 30074.t000054, 29889.t000010, 30076.t000178, 29736.t000037, 29983.t000040, 30190.t000439, 29732.t000017, 29646.t000013, 30068.t000107, 29912.t000134, 30147.t000739, 29836.t000022, 30169.t000060, 29904.t000006, 29681.t000060, 29957.t000021, 29631.t000062,
29636.t000020, 29989.t000011, 29758.t000029, 30199.t000008, 29912.t000050, 29767.t000005, 29776.t000020, 30198.t000006, 29755.t000001, 29738.t000021, 36127.t000001, 30147.t000074, 27504.t000008, 29636.t000031, 30075.t000044, 30078.t000081, 30131.t000308, 30156.t000021, 29405.t000004, 29851.t000107, 28392.t000006, 29794.t000194, 30136.t000008, 30190.t000516, 29806.t000019,
29822.t000164, 30068.t000049, 29851.t000048, 29805.t000025, 28124.t000018, 29729.t000059, 27798.t000027, 29839.t000018, 29989.t000006, 29826.t000005, 29742.t000024, 28978.t000002, 30089.t000014, 29929.t000143, 30148.t000088, 29841.t000104, 29728.t000022, 30226.t000019, 30005.t000034, 30174.t000433, 30190.t000292, 27383.t000005, 29889.t000171, 51128.t000001, 28324.t000011,
52298.t000001, 29648.t000070, 27955.t000020, 29693.t000103, 29820.t000058, 30032.t000007, 30178.t000008, 29646.t000020, 27847.t000006, 29863.t000013, 29838.t000098, 30131.t000376, 30005.t000013, 29728.t000002, 30147.t000565, 30170.t000733, 30170.t000285, 30128.t000032, 29577.t000004, 27436.t000005, 30199.t000006, 29737.t000002, 29496.t000010, 29814.t000008, 30129.t000019,
27526.t000004, 30106.t000010, 29629.t000043, 30128.t000381, 29727.t000004, 30147.t000526, 29790.t000048, 29900.t000018, 28206.t000004, 35299.t000001, 27904.t000012, 29929.t000240, 29970.t000022, 29912.t000180, 30063.t000001, 28629.t000016, 29929.t000027, 29974.t000008, 30190.t000161, 29647.t000024, 29957.t000022, 29738.t000035, 28838.t000016, 29706.t000057, 30174.t000349,
30148.t000064, 29933.t000059, 28333.t000024, 28076.t000018, 30072.t000020, 29923.t000018, 29976.t000016, 29747.t000050, 29908.t000208, 27934.t000007, 30179.t000007, 29904.t000154, 29620.t000011, 30138.t000084, 29938.t000027, 29844.t000028, 29848.t000053, 30147.t000156, 30174.t000463, 29841.t000144, 30169.t000170, 29868.t000006, 29701.t000026, 30190.t000329, 30068.t000061,
30192.t000001, 30078.t000102, 29838.t000097, 30169.t000105, 28324.t000009, 30138.t000013, 29653.t000010, 29827.t000083, 29634.t000096, 30147.t000698, 29693.t000041, 29942.t000009, 30190.t000425, 29869.t000010, 30099.t000100, 30026.t000023, 30169.t000338, 29889.t000113, 30068.t000153, 29640.t000007, 30108.t000002, 29889.t000041, 30169.t000048, 28929.t000002, 29612.t000004,
29822.t000167, 29836.t000005, 30072.t000037, 29842.t000143, 29289.t000001, 29851.t000111, 30101.t000012, 29957.t000049, 29968.t000020, 30170.t000654, 29904.t000120, 29428.t000009, 29950.t000066, 29772.t000014, 27467.t000010, 28966.t000025, 30147.t000163, 29851.t000087, 29912.t000240, 30146.t000204, 29646.t000012, 30170.t000588, 29838.t000101, 29813.t000026, 29686.t000015,
29794.t000171, 29841.t000093, 30147.t000306, 29841.t000114, 29269.t000007, 28166.t000026, 60260.t000001, 27996.t000004, 30128.t000475, 59505.t000002, 30209.t000031, 30147.t000140, 29762.t000003, 29908.t000301, 30073.t000007, 30170.t000274, 30131.t000305, 29776.t000004, 29912.t000288, 29848.t000039, 29729.t000037, 29830.t000077, 27436.t000018, 30078.t000127, 29635.t000003,
28515.t000014, 29676.t000022, 30170.t000452, 30078.t000038, 29728.t000023, 29844.t000213, 30174.t000374, 28049.t000015, 29701.t000025, 29794.t000170, 30128.t000225, 29992.t000001, 29852.t000002, 29827.t000052, 30131.t000399, 29608.t000005, 29966.t000001, 29838.t000044, 30074.t000044, 29983.t000117, 29638.t000030, 30174.t000160, 29931.t000001, 30170.t000251, 30066.t000005,
29724.t000011, 28011.t000004, 29916.t000003, 29848.t000009, 29804.t000050, 30206.t000008, 29628.t000031, 30169.t000327, 29763.t000010, 29889.t000152, 30008.t000025, 30174.t000158, 29897.t000012, 30138.t000255, 29983.t000015, 27973.t000001, 30128.t000132, 29646.t000018, 27894.t000001, 28657.t000020, 30068.t000119, 30073.t000097, 29657.t000023, 29813.t000024, 29827.t000023,
29889.t000118, 29854.t000012, 29825.t000005, 29907.t000002, 29726.t000063
